Organism: Petrotoga mexicana DSM 14811. Proteins placed by automatic annotation (unreviewed entries).

Member: thymidylate synthase (FAD) (EC 2.1.1.148). Genes: thyX (X927_03755, A0A2K1PBK2)
  dUMP + (6R)-5,10-methylene-5,6,7,8-tetrahydrofolate + NADPH + H(+) = dTMP + (6S)-5,6,7,8-tetrahydrofolate + NADP(+) [RHEA:29043]

Pathway: dTTP biosynthesis (pyrimidine metabolism) in Petrotoga mexicana DSM 14811.
